Plant hormone signal transduction - Nicotiana sylvestris (wood tobacco)
KEGG pathway nsy04075
Organism: Nicotiana sylvestris (wood tobacco) (Eukaryotes > Plants > Eudicots > Nightshade family)
The steps and any description are KEGG's general ones. This genome's genes are matched to them by orthology.
Class: Environmental Information Processing > Signal transduction

## Interactions and regulation (reference wiring, genes placed by orthology)
  Indole-3-acetate is linked to 104215201 [TIR1] group (104215201 [TIR1], 104233027 [TIR1], 104236647 [TIR1], 104222274 [AFB2_3]) and the complex of 104210622 [TMK] group (104210622 [TMK], 104215832 [TMK], 104218261 [TMK], 104218747 [TMK], 104220397 [TMK], 104225540 [TMK], 104226895 [TMK], 104236770 [TMK], 104241249 [TMK]) + 104224665 [ABP] (relation type not given).
  104215201 [TIR1] group inhibits 104213636 [IAA] group (104213636 [IAA], 104217001 [IAA], 104218613 [IAA], 104218852 [IAA], 104218923 [IAA], 104221681 [IAA], 104224327 [IAA], 104224739 [IAA], 104225834 [IAA], 104226299 [IAA], 104226760 [IAA], 104230028 [IAA], 104231358 [IAA], 104231359 [IAA], 104234652 [IAA], 104234683 [IAA], 104236828 [IAA], 104240024 [IAA], 104240600 [IAA], 104243612 [IAA], 104247642 [IAA], 104247915 [IAA], 104248436 [IAA], 104248437 [IAA]) by ubiquitination.
  104213636 [IAA] group dissociates from 104210413 [ARF] group (104210413 [ARF], 104216418 [ARF], 104220374 [ARF], 104220379 [ARF], 104228100 [ARF], 104228911 [ARF], 104232940 [ARF], 104234588 [ARF], 104234859 [ARF], 104237243 [ARF], 104238450 [ARF], 104239005 [ARF], 104243881 [ARF], 104244013 [ARF], 104244018 [ARF], 104244420 [ARF], 104245562 [ARF]).
  104210413 [ARF] group induces expression of 104213636 [IAA] group, 104209950 [GH3] group (104209950 [GH3], 104212532 [GH3], 104215495 [GH3], 104222507 [GH3], 104222663 [GH3], 104225623 [GH3], 104228723 [GH3], 104231018 [GH3], 104232727 [GH3], 104238313 [GH3], 104238315 [GH3]) and 104211303 [SAUR] group (104211303 [SAUR], 104211628 [SAUR], 104211629 [SAUR], 104211631 [SAUR], 104211693 [SAUR], 104212147 [SAUR], 104213115 [SAUR], 104213123 [SAUR], 104213166 [SAUR], 104213176 [SAUR], 104213185 [SAUR], 104213752 [SAUR], 104214493 [SAUR], 104215133 [SAUR], 104215719 [SAUR], 104215805 [SAUR], 104215845 [SAUR], 104216899 [SAUR], 104216901 [SAUR], 104216903 [SAUR], 104216904 [SAUR], 104217018 [SAUR], 104217885 [SAUR], 104217963 [SAUR], 104218032 [SAUR], 104218035 [SAUR], 104218036 [SAUR], 104218407 [SAUR], 104220973 [SAUR], 104221325 [SAUR], 104221326 [SAUR], 104222054 [SAUR], 104222896 [SAUR], 104223033 [SAUR], 104223170 [SAUR], 104223248 [SAUR], 104224149 [SAUR], 104224349 [SAUR], 104224626 [SAUR], 104230227 [SAUR], 104233370 [SAUR], 104233374 [SAUR], 104233609 [SAUR], 104234252 [SAUR], 104234571 [SAUR], 104235590 [SAUR], 104236265 [SAUR], 104236266 [SAUR], 104236948 [SAUR], 104237780 [SAUR], 104238975 [SAUR], 104239193 [SAUR], 104239617 [SAUR], 104239965 [SAUR], 104240283 [SAUR], 104240285 [SAUR], 104240286 [SAUR], 104240287 [SAUR], 104243033 [SAUR], 104243034 [SAUR], 104243035 [SAUR], 104243040 [SAUR], 104243041 [SAUR], 104243048 [SAUR], 104244225 [SAUR], 104245519 [SAUR], 104245522 [SAUR], 104245525 [SAUR], 104245526 [SAUR], 104245527 [SAUR], 104247799 [SAUR], 104247800 [SAUR], 104247809 [SAUR], 138869717 [SAUR], 138883992 [SAUR], 138891151 [SAUR]).
  104210622 [TMK] group activates 104217747 [PMA1] group (104217747 [PMA1], 104224039 [PMA1], 104225593 [PMA1], 104231479 [PMA1], 104240200 [PMA1], 104244523 [PMA1], 104245075 [PMA1], 104245321 [PMA1], 104245947 [PMA1]), 104213636 [IAA] group and 104211438 [MKK4_5] by phosphorylation.
  104210622 [TMK] group inhibits 104224700 [TAA1]/104244704 [TAA1] and 104210590 [PP2C] group (104210590 [PP2C], 104215839 [PP2C], 104221807 [PP2C], 104222712 [PP2C], 104223299 [PP2C], 104227001 [PP2C], 104227463 [PP2C], 104236831 [PP2C], 104241917 [PP2C], 104244302 [PP2C], 104247667 [PP2C], 104247920 [PP2C]) by phosphorylation.
  104211438 [MKK4_5] activates 104247921 [MPK3]/104220952 [MPK6]/104232325 [MPK6] by phosphorylation.
  Zeatin/N6-(Delta2-Isopentenyl)-adenine/Dihydrozeatin is linked to 104212572 [AHK2_3_4]/104221070 [AHK2_3_4]/104248301 [AHK2_3_4] (relation type not given).
  104212572 [AHK2_3_4]/104221070 [AHK2_3_4]/104248301 [AHK2_3_4] activates 104213078 [AHP] group (104213078 [AHP], 104214395 [AHP], 104221128 [AHP], 104222783 [AHP], 104227292 [AHP], 104229272 [AHP], 104234598 [AHP], 104240573 [AHP], 104247931 [AHP], 104249591 [AHP]) by phosphorylation.
  104213078 [AHP] group activates 104210574 [ARR-B] group (104210574 [ARR-B], 104218758 [ARR-B], 104219402 [ARR-B], 104222185 [ARR-B], 104226094 [ARR-B], 104230358 [ARR-B], 104230629 [ARR-B], 104240505 [ARR-B], 104242366 [ARR-B], 104247297 [ARR-B]) by phosphorylation.
  104210574 [ARR-B] group induces expression of 104210392 [ARR-A] group (104210392 [ARR-A], 104215064 [ARR-A], 104217427 [ARR-A], 104219354 [ARR-A], 104224749 [ARR-A], 104225849 [ARR-A], 104226767 [ARR-A], 104236033 [ARR-A], 104243383 [ARR-A], 104248615 [ARR-A]).
  Gibberellin A1/Gibberellin A4 is linked to 104219184 [GID1] group (104219184 [GID1], 104233657 [GID1], 104235331 [GID1], 104237512 [GID1]) (relation type not given).
  104219184 [GID1] group activates 104228979 [DELLA] group (104228979 [DELLA], 104236166 [DELLA], 104236767 [DELLA], 104243290 [DELLA], 104244356 [DELLA]).
  104228979 [DELLA] group dissociates from 104210409 [PIF] group (104210409 [PIF], 104214853 [PIF], 104221986 [PIF], 104236611 [PIF], 104239531 [PIF], 104241263 [PIF], 104247499 [PIF], 104224933 [PIF3], 104241015 [PIF3]) and 104232345 [SPT].
  104210409 [PIF] group represses expression of 104219466 [GATA21_22]/138872199 [GATA21_22].
  104242823 [GID2] inhibits 104228979 [DELLA] group by ubiquitination.
  Abscisate is linked to 104210002 [PYL] group (104210002 [PYL], 104210101 [PYL], 104210369 [PYL], 104217692 [PYL], 104220315 [PYL], 104226504 [PYL], 104226537 [PYL], 104227861 [PYL], 104233805 [PYL], 104234538 [PYL], 104234717 [PYL], 104236024 [PYL], 104236470 [PYL], 104244278 [PYL]) (relation type not given).
  104210002 [PYL] group inhibits 104210590 [PP2C] group.
  104210590 [PP2C] group inhibits 104214060 [SNRK2] group (104214060 [SNRK2], 104215363 [SNRK2], 104218352 [SNRK2], 104224203 [SNRK2], 104225891 [SNRK2], 104226208 [SNRK2], 104226670 [SNRK2], 104229721 [SNRK2], 104234658 [SNRK2], 104239169 [SNRK2], 104239562 [SNRK2], 104245140 [SNRK2], 104248307 [SNRK2], 104249797 [SNRK2]) by dephosphorylation.
  104214060 [SNRK2] group activates 104212104 [ABF] group (104212104 [ABF], 104212853 [ABF], 104219835 [ABF], 104224191 [ABF], 104224948 [ABF], 104226631 [ABF], 104232351 [ABF], 104237308 [ABF], 104238889 [ABF], 104240432 [ABF], 104241948 [ABF], 104248304 [ABF], 104248325 [ABF], 104249151 [ABF]).
  Ethylene is linked to 104212569 [ETR] group (104212569 [ETR], 104219783 [ETR], 104230778 [ETR], 104231229 [ETR], 104232874 [ETR], 104235455 [ETR], 104236124 [ETR], 104241498 [ETR]) (relation type not given).
  104212569 [ETR] group activates 104213162 [CTR1]/104217413 [CTR1].
  104213162 [CTR1]/104217413 [CTR1] indirectly inhibits 104211438 [MKK4_5].
  104211438 [MKK4_5] activates 104220952 [MPK6]/104232325 [MPK6] by phosphorylation.
  104220952 [MPK6]/104232325 [MPK6] indirectly activates 104233577 [EIN2].
  104233577 [EIN2] activates 104211924 [EIN3] group (104211924 [EIN3], 104229583 [EIN3], 104236364 [EIN3], 104238128 [EIN3], 104239356 [EIN3], 104244993 [EIN3], 104244994 [EIN3], 104247402 [EIN3]).
  104211924 [EIN3] group activates 104216366 [ERF1] group (104216366 [ERF1], 104216543 [ERF1], 104220247 [ERF1], 104225812 [ERF1], 104226966 [ERF1], 104234817 [ERF1], 104242961 [ERF1], 104245557 [ERF1], 104250049 [ERF1]).
  104211435 [EBF1_2]/104238668 [EBF1_2]/104246873 [EBF1_2] inhibits 104211924 [EIN3] group by ubiquitination.
  Brassinolide is linked to 104222555 [BRI1] (relation type not given).
  The complex of 104222555 [BRI1] + 104219224 [BAK1]/104244784 [BAK1] activates 104222027 [BSK] group (104222027 [BSK], 104222671 [BSK], 104227162 [BSK], 104230046 [BSK], 104230510 [BSK], 104237156 [BSK], 104243465 [BSK]) by phosphorylation.
  The complex of 104222555 [BRI1] + 104219224 [BAK1]/104244784 [BAK1] dissociates from 104215057 [BKI1]/104219900 [BKI1].
  (-)-Jasmonoyl-L-isoleucine is linked to 104235256 [COI-1] (relation type not given).
  104235256 [COI-1] inhibits 104212326 [JAZ] group (104212326 [JAZ], 104220916 [JAZ], 104221049 [JAZ], 104236237 [JAZ], 104240210 [JAZ], 104242921 [JAZ], 104243012 [JAZ], 104244425 [JAZ], 104247273 [JAZ]) by ubiquitination.
  104212326 [JAZ] group dissociates from 104229532 [MYC2]/104246317 [MYC2].
  104220966 [ASK6_7_9]/104230079 [ASK6_7_9]/104247455 [ASK6_7_9] inhibits 104217293 [BZR1_2]/104218294 [BZR1_2]/104230733 [BZR1_2] by phosphorylation.
  104217293 [BZR1_2]/104218294 [BZR1_2]/104230733 [BZR1_2] induces expression of 104212941 [TCH4] and 104220649 [CYCD3] group (104220649 [CYCD3], 104235983 [CYCD3], 104237989 [CYCD3], 104242329 [CYCD3], 104246413 [CYCD3]).
  Salicylate is linked to 104225072 [NPR1] group (104225072 [NPR1], 104226259 [NPR1], 104226790 [NPR1], 104233120 [NPR1], 104234218 [NPR1], 104245430 [NPR1], 104247975 [NPR1]) (relation type not given).
  104225072 [NPR1] group activates 104212357 [TGA] group (104212357 [TGA], 104222953 [TGA], 104226593 [TGA], 104228386 [TGA], 104228575 [TGA], 104229701 [TGA], 104240955 [TGA], 104241397 [TGA], 104244616 [TGA], 104245434 [TGA], 104247646 [TGA], 104248865 [TGA]).
  104212357 [TGA] group induces expression of 104220098 [PR1] group (104220098 [PR1], 104235161 [PR1], 104235162 [PR1], 104236046 [PR1], 104236047 [PR1], 104244693 [PR1], 104249125 [PR1], 138884165 [PR1], 138884170 [PR1]).
  104217409 [PSK] group (104217409 [PSK], 104228960 [PSK], 104245684 [PSK], 104247267 [PSK]) activates the complex of 104231275 [PSKR1]/104249786 [PSKR2] + 104219224 [BAK1]/104244784 [BAK1] + 104210449 [CALM] group (104210449 [CALM], 104213608 [CALM], 104214251 [CALM], 104214630 [CALM], 104220832 [CALM], 104226402 [CALM], 104226782 [CALM], 104230332 [CALM], 104231362 [CALM], 104236757 [CALM], 104239818 [CALM], 104240558 [CALM]).
  104231275 [PSKR1]/104249786 [PSKR2] activates 104210403 [CPK] group (104210403 [CPK], 104211382 [CPK], 104211424 [CPK], 104211975 [CPK], 104213575 [CPK], 104215287 [CPK], 104215488 [CPK], 104215966 [CPK], 104216115 [CPK], 104217943 [CPK], 104218586 [CPK], 104218676 [CPK], 104219680 [CPK], 104220382 [CPK], 104220824 [CPK], 104222131 [CPK], 104223731 [CPK], 104226065 [CPK], 104226990 [CPK], 104227246 [CPK], 104230162 [CPK], 104231540 [CPK], 104232243 [CPK], 104232830 [CPK], 104234199 [CPK], 104234246 [CPK], 104235465 [CPK], 104236550 [CPK], 104237152 [CPK], 104237821 [CPK], 104238867 [CPK], 104243049 [CPK], 104243457 [CPK], 104243681 [CPK], 104244774 [CPK], 104244904 [CPK], 104245021 [CPK], 104245278 [CPK], 104247131 [CPK]).
  104231275 [PSKR1]/104249786 [PSKR2] activates 104235407 [CNGC17] via 3',5'-Cyclic GMP.
  104210403 [CPK] group activates 104222867 [glnA] group (104222867 [glnA], 104223804 [glnA], 104234161 [glnA], 104246795 [glnA]) by phosphorylation.
  104235407 [CNGC17] is linked to Potassium cation (relation type not given).
  104235407 [CNGC17] activates 104210449 [CALM] group via Calcium cation.
  104210449 [CALM] group activates 104219020 [YUCCA] group (104219020 [YUCCA], 104222322 [YUCCA], 104230791 [YUCCA], 104231152 [YUCCA], 104232277 [YUCCA], 104238110 [YUCCA], 104238550 [YUCCA], 104241721 [YUCCA], 104243296 [YUCCA], 104243825 [YUCCA]).
  The complex of 104231275 [PSKR1]/104249786 [PSKR2] + 104219224 [BAK1]/104244784 [BAK1] binds 104217747 [PMA1] group.
  104217747 [PMA1] group is linked to H+ (relation type not given).

## Genes
  104221166: auxin transporter-like protein 2 [K13946]
  104221797: auxin transporter-like protein 2 [K13946]
  104222793: auxin transporter-like protein 3 [K13946]
  104230009: auxin transporter-like protein 4 [K13946]
  104235533: auxin transporter-like protein 4 [K13946]
  104245050: auxin transporter-like protein 2 [K13946]
  104213636: auxin-responsive protein IAA16 [K14484]
  104217001: auxin-responsive protein IAA4-like [K14484]
  104218613: auxin-responsive protein IAA29-like [K14484]
  104218852: auxin-responsive protein IAA28-like isoform X1 [K14484]
  104218923: auxin-responsive protein IAA12-like isoform X1 [K14484]
  104221681: auxin-responsive protein IAA8-like [K14484]
  104224327: auxin-responsive protein IAA16-like [K14484]
  104224739: auxin-responsive protein IAA16-like [K14484]
  104225834: auxin-responsive protein IAA4 [K14484]
  104226299: auxin-responsive protein IAA14-like [K14484]
  104226760: auxin-responsive protein IAA14-like [K14484]
  104230028: auxin-responsive protein IAA13 [K14484]
  104231358: auxin-responsive protein IAA17-like [K14484]
  104231359: auxin-induced protein AUX22-like [K14484]
  104234652: auxin-responsive protein IAA27-like [K14484]
  104234683: auxin-induced protein 22D-like [K14484]
  104236828: auxin-responsive protein IAA8-like [K14484]
  104240024: auxin-responsive protein IAA32-like [K14484]
  104240600: auxin-responsive protein IAA16-like isoform X1 [K14484]
  104243612: auxin-responsive protein IAA28-like [K14484]
  104247642: auxin-responsive protein IAA26-like [K14484]
  104247915: auxin-induced protein AUX22-like [K14484]
  104248436: auxin-induced protein AUX22-like [K14484]
  104248437: auxin-responsive protein IAA1-like [K14484]
  104215201: protein TRANSPORT INHIBITOR RESPONSE 1-like [K14485]
  104233027: protein TRANSPORT INHIBITOR RESPONSE 1 [K14485]
  104236647: protein TRANSPORT INHIBITOR RESPONSE 1-like [K14485]
  104222274: protein AUXIN SIGNALING F-BOX 2-like [K27740]
  104210413: auxin response factor 6-like isoform X1 [K14486]
  104216418: auxin response factor 9 [K14486]
  104220374: auxin response factor 8-like [K14486]
  104220379: auxin response factor 2A [K14486]
  104228100: auxin response factor 5 [K14486]
  104228911: auxin response factor 4 [K14486]
  104232940: auxin response factor 16-like [K14486]
  104234588: auxin response factor 1 [K14486]
  104234859: auxin response factor 18-like [K14486]
  104237243: auxin response factor 8-like [K14486]
  104238450: auxin response factor 17 [K14486]
  104239005: auxin response factor 19-like [K14486]
  104243881: auxin response factor 18 [K14486]
  104244013: auxin response factor 6 isoform X2 [K14486]
  104244018: auxin response factor 18-like [K14486]
  104244420: auxin response factor 2B isoform X1 [K14486]
  104245562: auxin response factor 3 isoform X1 [K14486]
  104209950: indole-3-acetic acid-amido synthetase GH3.6-like [K14487]
  104212532: probable indole-3-acetic acid-amido synthetase GH3.1 [K14487]
  104215495: indole-3-acetic acid-amido synthetase GH3.6 [K14487]
  104222507: probable indole-3-acetic acid-amido synthetase GH3.1 [K14487]
  104222663: indole-3-acetic acid-amido synthetase GH3.10-like [K14487]
  104225623: putative indole-3-acetic acid-amido synthetase GH3.9 isoform X1 [K14487]
  104228723: indole-3-acetic acid-amido synthetase GH3.6-like [K14487]
  104231018: probable indole-3-acetic acid-amido synthetase GH3.1 [K14487]
  104232727: indole-3-acetic acid-amido synthetase GH3.10-like [K14487]
  104238313: indole-3-acetic acid-amido synthetase GH3.6-like [K14487]
  104238315: indole-3-acetic acid-amido synthetase GH3.6-like [K14487]
  104211303: auxin-responsive protein SAUR50-like [K14488]
  104211628: protein SMALL AUXIN UP-REGULATED RNA 12-like [K14488]
  104211629: auxin-responsive protein SAUR50-like [K14488]
  104211631: auxin-responsive protein SAUR50-like [K14488]
  104211693: auxin-responsive protein SAUR36-like [K14488]
  104212147: protein SMALL AUXIN UP-REGULATED RNA 51-like [K14488]
  104213115: auxin-responsive protein SAUR68-like [K14488]
  104213123: auxin-responsive protein SAUR68-like [K14488]
  104213166: auxin-responsive protein SAUR68-like [K14488]
  104213176: auxin-responsive protein SAUR21-like [K14488]
  104213185: auxin-responsive protein SAUR21-like [K14488]
  104213752: auxin-responsive protein SAUR32-like [K14488]
  104214493: auxin-responsive protein SAUR68-like [K14488]
  104215133: auxin-responsive protein SAUR68-like [K14488]
  104215719: auxin-responsive protein SAUR68-like [K14488]
  104215805: auxin-responsive protein SAUR50-like [K14488]
  104215845: uncharacterized protein [K14488]
  104216899: auxin-responsive protein SAUR22-like [K14488]
  104216901: auxin-responsive protein SAUR21-like [K14488]
  104216903: auxin-responsive protein SAUR22-like [K14488]
  104216904: auxin-induced protein 15A-like [K14488]
  104217018: protein SMALL AUXIN UP-REGULATED RNA 9-like [K14488]
  104217885: protein SMALL AUXIN UP-REGULATED RNA 9-like [K14488]
  104217963: auxin-responsive protein SAUR50-like [K14488]
  104218032: auxin-responsive protein SAUR68-like [K14488]
  104218035: auxin-responsive protein SAUR21-like [K14488]
  104218036: auxin-responsive protein SAUR21-like [K14488]
  104218407: auxin-responsive protein SAUR72-like [K14488]
  104220973: auxin-responsive protein SAUR20 [K14488]
  104221325: auxin-induced protein 15A [K14488]
  104221326: auxin-induced protein 15A-like [K14488]
  104222054: auxin-responsive protein SAUR36-like [K14488]
  104222896: auxin-responsive protein SAUR50-like [K14488]
  104223033: auxin-induced protein 15A-like [K14488]
  104223170: auxin-responsive protein SAUR71-like [K14488]
  104223248: auxin-induced protein 15A-like [K14488]
  104224149: protein SMALL AUXIN UP-REGULATED RNA 51-like [K14488]
  104224349: uncharacterized protein [K14488]
  104224626: auxin-responsive protein SAUR50-like [K14488]
  104230227: uncharacterized protein [K14488]
  104233370: auxin-induced protein 6B-like [K14488]
  104233374: protein SMALL AUXIN UP-REGULATED RNA 51-like [K14488]
  104233609: auxin-responsive protein SAUR36 [K14488]
  104234252: auxin-induced protein 15A-like [K14488]
  104234571: indole-3-acetic acid-induced protein ARG7 [K14488]
  104235590: auxin-responsive protein SAUR68-like [K14488]
  104236265: auxin-responsive protein SAUR50-like [K14488]
  104236266: protein SMALL AUXIN UP-REGULATED RNA 51-like [K14488]
  104236948: auxin-responsive protein SAUR68-like [K14488]
  104237780: protein SMALL AUXIN UP-REGULATED RNA 51-like [K14488]
  104238975: auxin-responsive protein SAUR19 [K14488]
  104239193: uncharacterized protein isoform X1 [K14488]
  104239617: auxin-responsive protein SAUR32 [K14488]
  104239965: auxin-responsive protein SAUR32-like [K14488]
  104240283: auxin-responsive protein SAUR21-like [K14488]
  104240285: auxin-responsive protein SAUR21-like [K14488]
  104240286: auxin-responsive protein SAUR68-like [K14488]
  104240287: auxin-responsive protein SAUR68-like [K14488]
  104243033: auxin-responsive protein SAUR64-like [K14488]
  104243034: auxin-responsive protein SAUR68-like [K14488]
  104243035: auxin-responsive protein SAUR68-like [K14488]
  104243040: auxin-responsive protein SAUR68-like [K14488]
  104243041: auxin-responsive protein SAUR68-like [K14488]
  104243048: auxin-responsive protein SAUR32-like [K14488]
  104244225: auxin-induced protein 6B-like [K14488]
  104245519: auxin-responsive protein SAUR21-like [K14488]
  104245522: auxin-responsive protein SAUR21-like [K14488]
  104245525: auxin-responsive protein SAUR68-like [K14488]
  104245526: auxin-responsive protein SAUR68-like [K14488]
  104245527: auxin-responsive protein SAUR67-like [K14488]
  104247799: protein SMALL AUXIN UP-REGULATED RNA 12-like [K14488]
  104247800: auxin-responsive protein SAUR50-like [K14488]
  104247809: auxin-responsive protein SAUR50-like [K14488]
  138869717: auxin-responsive protein SAUR68-like [K14488]
  138883992: auxin-responsive protein SAUR21-like [K14488]
  138891151: auxin-responsive protein SAUR68-like [K14488]
  104224665: auxin-binding protein T92 [K27415]
  104210622: receptor protein kinase TMK1-like [K00924; EC 2.7.11.1]
  104215832: receptor-like kinase TMK3 [K00924; EC 2.7.11.1]
  104218261: receptor-like kinase TMK3 [K00924; EC 2.7.11.1]
  104218747: receptor-like kinase TMK3 [K00924; EC 2.7.11.1]
  104220397: receptor protein kinase TMK1-like [K00924; EC 2.7.11.1]
  104225540: receptor protein kinase TMK1-like [K00924; EC 2.7.11.1]
  104226895: receptor-like kinase TMK4 [K00924; EC 2.7.11.1]
  104236770: receptor-like kinase TMK4 [K00924; EC 2.7.11.1]
  104241249: receptor-like kinase TMK4 isoform X1 [K00924; EC 2.7.11.1]
  104211438: mitogen-activated protein kinase kinase 5 [K13413; EC 2.7.12.2]
  104247921: mitogen-activated protein kinase 3 [K20536; EC 2.7.11.24]
  104220952: mitogen-activated protein kinase SIPK [K14512; EC 2.7.11.24]
  104232325: mitogen-activated protein kinase homolog NTF4 [K14512; EC 2.7.11.24]
  104224700: L-tryptophan--pyruvate aminotransferase 1-like [K16903; EC 2.6.1.99]
  104244704: tryptophan aminotransferase-related protein 2-like [K16903; EC 2.6.1.99]
  104210590: probable protein phosphatase 2C 75 [K14497; EC 3.1.3.16]
  104215839: probable protein phosphatase 2C 8 [K14497; EC 3.1.3.16]
  104221807: protein phosphatase 2C 51-like [K14497; EC 3.1.3.16]
  104222712: protein phosphatase 2C 37-like [K14497; EC 3.1.3.16]
  104223299: probable protein phosphatase 2C 24 [K14497; EC 3.1.3.16]
  104227001: protein phosphatase 2C 50-like isoform X1 [K14497; EC 3.1.3.16]
  104227463: probable protein phosphatase 2C 75 [K14497; EC 3.1.3.16]
  104236831: probable protein phosphatase 2C 75 isoform X1 [K14497; EC 3.1.3.16]
  104241917: protein phosphatase 2C 16-like isoform X1 [K14497; EC 3.1.3.16]
  104244302: protein phosphatase 2C 53-like isoform X1 [K14497; EC 3.1.3.16]
  104247667: protein phosphatase 2C 37-like [K14497; EC 3.1.3.16]
  104247920: protein phosphatase 2C 50-like [K14497; EC 3.1.3.16]
  104217747: ATPase 8, plasma membrane-type [K01535; EC 7.1.2.1]
  104224039: plasma membrane ATPase 4-like [K01535; EC 7.1.2.1]
  104225593: ATPase 9, plasma membrane-type-like [K01535; EC 7.1.2.1]
  104231479: ATPase 10, plasma membrane-type [K01535; EC 7.1.2.1]
  104240200: plasma membrane ATPase 2 [K01535; EC 7.1.2.1]
  104244523: plasma membrane ATPase 4 [K01535; EC 7.1.2.1]
  104245075: plasma membrane ATPase 1 [K01535; EC 7.1.2.1]
  104245321: plasma membrane ATPase 3 [K01535; EC 7.1.2.1]
  104245947: plasma membrane ATPase 1-like [K01535; EC 7.1.2.1]
  104212572: histidine kinase 2 [K14489; EC 2.7.13.3]
  104221070: histidine kinase 4 isoform X1 [K14489; EC 2.7.13.3]
  104248301: histidine kinase 3 isoform X1 [K14489; EC 2.7.13.3]
  104213078: histidine-containing phosphotransfer protein 1-like [K14490]
  104214395: histidine-containing phosphotransfer protein 1-like [K14490]
  104221128: histidine-containing phosphotransfer protein 1 [K14490]
  104222783: histidine-containing phosphotransfer protein 4 isoform X1 [K14490]
  104227292: pseudo histidine-containing phosphotransfer protein 6 [K14490]
  104229272: histidine-containing phosphotransfer protein 2-like [K14490]
  104234598: histidine-containing phosphotransfer protein 1-like [K14490]
  104240573: pseudo histidine-containing phosphotransfer protein 2-like isoform X1 [K14490]
  104247931: histidine-containing phosphotransfer protein 4-like [K14490]
  104249591: histidine-containing phosphotransfer protein 4-like isoform X2 [K14490]
  104210574: two-component response regulator ORR24-like [K14491]
  104218758: two-component response regulator ARR2-like isoform X1 [K14491]
  104219402: two-component response regulator ARR1-like [K14491]
  104222185: two-component response regulator ORR24-like isoform X1 [K14491]
  104226094: two-component response regulator ORR21 isoform X1 [K14491]
  104230358: two-component response regulator ARR12-like [K14491]
  104230629: two-component response regulator ARR11-like [K14491]
  104240505: two-component response regulator ARR11 [K14491]
  104242366: two-component response regulator ARR12-like [K14491]
  104247297: two-component response regulator ARR2-like isoform X1 [K14491]
  104210392: two-component response regulator ARR17-like [K14492]
  104215064: two-component response regulator ARR6-like [K14492]
  104217427: two-component response regulator ORR3-like [K14492]
  104219354: two-component response regulator ARR17 isoform X1 [K14492]
  104224749: two-component response regulator ARR17-like [K14492]
  104225849: two-component response regulator ORR9-like isoform X1 [K14492]
  104226767: two-component response regulator ARR15-like [K14492]
  104236033: two-component response regulator ARR9-like [K14492]
  104243383: two-component response regulator ARR6-like [K14492]
  104248615: two-component response regulator ARR9 [K14492]
  104219184: gibberellin receptor GID1B-like [K14493; EC 3.-.-.-]
  104233657: gibberellin receptor GID1B-like isoform X3 [K14493; EC 3.-.-.-]
  104235331: gibberellin receptor GID1C-like [K14493; EC 3.-.-.-]
  104237512: gibberellin receptor GID1B-like [K14493; EC 3.-.-.-]
  104242823: F-box protein GID2 [K14495]
  104228979: DELLA protein GAI-like [K14494]
  104236166: DELLA protein GAI-like [K14494]
  104236767: DELLA protein GAI1-like [K14494]
  104243290: DELLA protein GAI-like [K14494]
  104244356: DELLA protein GAI-like [K14494]
  104232345: transcription factor SPATULA-like isoform X1 [K28361]
  104210409: transcription factor PIF4 [K16189]
  104214853: transcription factor UNE10-like [K16189]
  104221986: transcription factor UNE10-like isoform X1 [K16189]
  104236611: transcription factor PIF1-like isoform X1 [K16189]
  104239531: transcription factor UNE10 isoform X1 [K16189]
  104241263: transcription factor PIF1 [K16189]
  104247499: transcription factor PIF7 [K16189]
  104224933: transcription factor PIF3-like isoform X1 [K12126]
  104241015: transcription factor PIF3-like [K12126]
  104219466: putative GATA transcription factor 22 [K28360]
  138872199: putative GATA transcription factor 22 [K28360]
  104210002: abscisic acid receptor PYL3-like [K14496]
  104210101: abscisic acid receptor PYL2-like [K14496]
  104210369: abscisic acid receptor PYL4-like [K14496]
  104217692: abscisic acid receptor PYL4-like [K14496]
  104220315: abscisic acid receptor PYL3-like [K14496]
  104226504: abscisic acid receptor PYL2-like [K14496]
  104226537: abscisic acid receptor PYR1-like [K14496]
  104227861: abscisic acid receptor PYL4-like [K14496]
  104233805: abscisic acid receptor PYL4-like [K14496]
  104234538: abscisic acid receptor PYL8-like [K14496]
  104234717: abscisic acid receptor PYL8 [K14496]
  104236024: abscisic acid receptor PYL4-like [K14496]
  104236470: abscisic acid receptor PYL4-like [K14496]
  104244278: abscisic acid receptor PYL3-like [K14496]
  104214060: serine/threonine-protein kinase SAPK1 isoform X3 [K14498; EC 2.7.11.1]
  104215363: serine/threonine-protein kinase SAPK1-like isoform X1 [K14498; EC 2.7.11.1]
  104218352: serine/threonine-protein kinase SAPK2-like isoform X6 [K14498; EC 2.7.11.1]
  104224203: serine/threonine-protein kinase SRK2E [K14498; EC 2.7.11.1]
  104225891: serine/threonine-protein kinase SRK2A [K14498; EC 2.7.11.1]
  104226208: serine/threonine-protein kinase SAPK3-like [K14498; EC 2.7.11.1]
  104226670: serine/threonine-protein kinase SRK2I-like [K14498; EC 2.7.11.1]
  104229721: serine/threonine-protein kinase SAPK7-like [K14498; EC 2.7.11.1]
  104234658: serine/threonine-protein kinase SRK2E-like [K14498; EC 2.7.11.1]
  104239169: serine/threonine-protein kinase SAPK3-like [K14498; EC 2.7.11.1]
  104239562: serine/threonine-protein kinase SAPK3-like [K14498; EC 2.7.11.1]
  104245140: serine/threonine-protein kinase SAPK10-like [K14498; EC 2.7.11.1]
  104248307: serine/threonine-protein kinase SAPK2-like isoform X2 [K14498; EC 2.7.11.1]
  104249797: serine/threonine-protein kinase SRK2A-like [K14498; EC 2.7.11.1]
  104212104: ABSCISIC ACID-INSENSITIVE 5-like protein 2 [K14432]
  104212853: ABSCISIC ACID-INSENSITIVE 5-like protein 6 isoform X2 [K14432]
  104219835: protein ABSCISIC ACID-INSENSITIVE 5 isoform X1 [K14432]
  104224191: ABSCISIC ACID-INSENSITIVE 5-like protein 7 [K14432]
  104224948: ABSCISIC ACID-INSENSITIVE 5-like protein 1 [K14432]
  104226631: ABSCISIC ACID-INSENSITIVE 5-like protein 2 [K14432]
  104232351: bZIP transcription factor 12-like isoform X1 [K14432]
  104237308: ABSCISIC ACID-INSENSITIVE 5-like protein 2 [K14432]
  104238889: bZIP transcription factor 46-like [K14432]
  104240432: ABSCISIC ACID-INSENSITIVE 5-like protein 5 [K14432]
  104241948: ABSCISIC ACID-INSENSITIVE 5-like protein 5 [K14432]
  104248304: protein FD-like [K14432]
  104248325: protein FD [K14432]
  104249151: G-box-binding factor 4-like [K14432]
  104212569: protein EIN4-like [K14509; EC 2.7.13.-]
  104219783: ethylene receptor 2-like [K14509; EC 2.7.13.-]
  104230778: ethylene receptor 2-like isoform X2 [K14509; EC 2.7.13.-]
  104231229: ethylene receptor 2-like [K14509; EC 2.7.13.-]
  104232874: protein EIN4 [K14509; EC 2.7.13.-]
  104235455: ethylene receptor 1 [K14509; EC 2.7.13.-]
  104236124: ethylene receptor [K14509; EC 2.7.13.-]
  104241498: probable ethylene response sensor 1 [K14509; EC 2.7.13.-]
  104213162: serine/threonine-protein kinase CTR1-like isoform X1 [K14510; EC 2.7.11.1]
  104217413: serine/threonine-protein kinase CTR1 [K14510; EC 2.7.11.1]
  104233577: ethylene-insensitive protein 2.2 [K14513]
  104211924: ETHYLENE INSENSITIVE 3-like 1 protein [K14514]
  104229583: putative ETHYLENE INSENSITIVE 3-like 4 protein [K14514]
  104236364: ETHYLENE INSENSITIVE 3-like 3 protein isoform X1 [K14514]
  104238128: ETHYLENE INSENSITIVE 3-like 3 protein [K14514]
  104239356: putative ETHYLENE INSENSITIVE 3-like 4 protein [K14514]
  104244993: ETHYLENE INSENSITIVE 3-like 1 protein [K14514]
  104244994: ETHYLENE INSENSITIVE 3-like 1 protein [K14514]
  104247402: protein ETHYLENE INSENSITIVE 3-like [K14514]
  104211435: EIN3-binding F-box protein 1-like [K14515]
  104238668: EIN3-binding F-box protein 2-like [K14515]
  104246873: EIN3-binding F-box protein 1 [K14515]
  104216366: ethylene-responsive transcription factor 1B-like [K14516]
  104216543: ethylene-response factor C3-like [K14516]
  104220247: ethylene-response factor C3-like [K14516]
  104225812: ethylene-response factor C3 [K14516]
  104226966: ethylene-response factor C3-like [K14516]
  104234817: ethylene-response factor C3-like [K14516]
  104242961: ethylene-response factor C3-like [K14516]
  104245557: ethylene-response factor C3-like [K14516]
  104250049: ethylene-response factor C3-like [K14516]
  104219224: BRASSINOSTEROID INSENSITIVE 1-associated receptor kinase 1-like [K13416; EC 2.7.10.1, 2.7.11.1]
  104244784: BRASSINOSTEROID INSENSITIVE 1-associated receptor kinase 1-like [K13416; EC 2.7.10.1, 2.7.11.1]
  104222555: systemin receptor SR160 [K13415; EC 2.7.10.1, 2.7.11.1]
  104215057: BRI1 kinase inhibitor 1-like [K14499]
  104219900: BRI1 kinase inhibitor 1 [K14499]
  104222027: serine/threonine-protein kinase BSK1-like [K14500; EC 2.7.11.1]
  104222671: serine/threonine-protein kinase BSK7-like [K14500; EC 2.7.11.1]
  104227162: serine/threonine-protein kinase BSK1-like [K14500; EC 2.7.11.1]
  104230046: serine/threonine-protein kinase BSK2-like [K14500; EC 2.7.11.1]
  104230510: serine/threonine-protein kinase BSK2-like [K14500; EC 2.7.11.1]
  104237156: serine/threonine-protein kinase BSK7-like [K14500; EC 2.7.11.1]
  104243465: serine/threonine-protein kinase BSK7-like [K14500; EC 2.7.11.1]
  104220966: shaggy-related protein kinase eta-like [K14502; EC 2.7.11.1]
  104230079: shaggy-related protein kinase eta [K14502; EC 2.7.11.1]
  104247455: shaggy-related protein kinase eta-like [K14502; EC 2.7.11.1]
  104217293: BES1/BZR1 homolog protein 2-like [K14503]
  104218294: protein BRASSINAZOLE-RESISTANT 1-like [K14503]
  104230733: protein BRASSINAZOLE-RESISTANT 1 [K14503]
  104212941: probable xyloglucan endotransglucosylase/hydrolase protein 23 isoform X1 [K14504; EC 2.4.1.207]
  104220649: cyclin-D3-2-like [K14505]
  104235983: cyclin-D3-1-like [K14505]
  104237989: cyclin-D3-3-like isoform X1 [K14505]
  104242329: cyclin-D3-2-like [K14505]
  104246413: cyclin-D3-3-like [K14505]
  104209986: jasmonoyl--L-amino acid synthetase JAR6 isoform X1 [K14506; EC 6.3.2.52]
  104225092: jasmonoyl--L-amino acid synthetase JAR6-like isoform X1 [K14506; EC 6.3.2.52]
  104236492: jasmonoyl--L-amino acid synthetase JAR4 isoform X1 [K14506; EC 6.3.2.52]
  104248247: jasmonoyl--L-amino acid synthetase JAR4-like [K14506; EC 6.3.2.52]
  104235256: coronatine-insensitive protein 1 [K13463]
  104212326: protein TIFY 10A [K13464]
  104220916: protein JAZ7-like [K13464]
  104221049: protein TIFY 6B [K13464]
  104236237: protein TIFY 6B-like isoform X1 [K13464]
  104240210: protein TIFY 10A-like [K13464]
  104242921: jasmonate ZIM domain-containing protein 1-like [K13464]
  104243012: protein TIFY 6B-like isoform X1 [K13464]
  104244425: protein TIFY 10b-like isoform X1 [K13464]
  104247273: protein TIFY 3B-like [K13464]
  104229532: transcription factor MYC2-like [K13422]
  104246317: transcription factor MYC1 [K13422]
  104225072: BTB/POZ domain and ankyrin repeat-containing protein NBCL-like isoform X1 [K14508]
  104226259: BTB/POZ domain and ankyrin repeat-containing protein NPR1 isoform X1 [K14508]
  104226790: BTB/POZ domain and ankyrin repeat-containing protein NPR1-like isoform X1 [K14508]
  104233120: BTB/POZ domain and ankyrin repeat-containing protein NBCL-like [K14508]
  104234218: BTB/POZ domain and ankyrin repeat-containing protein NPR1-like [K14508]
  104245430: BTB/POZ domain and ankyrin repeat-containing protein NBCL-like [K14508]
  104247975: BTB/POZ domain and ankyrin repeat-containing protein NPR1 [K14508]
  104212357: TGACG-sequence-specific DNA-binding protein TGA-2.1 [K14431]
  104222953: transcription factor TGA9-like isoform X1 [K14431]
  104226593: transcription factor TGA1-like [K14431]
  104228386: TGACG-sequence-specific DNA-binding protein TGA-1A-like [K14431]
  104228575: transcription factor TGA9 [K14431]
  104229701: transcription factor TGA1 [K14431]
  104240955: bZIP transcription factor TGA10 [K14431]
  104241397: transcription factor TGA2.2-like [K14431]
  104244616: bZIP transcription factor TGA10-like [K14431]
  104245434: transcription factor TGA2.3-like isoform X1 [K14431]
  104247646: TGACG-sequence-specific DNA-binding protein TGA-1A [K14431]
  104248865: transcription factor TGA2.2-like isoform X1 [K14431]
  104220098: pathogenesis-related protein 1C [K13449]
  104235161: basic form of pathogenesis-related protein 1-like [K13449]
  104235162: pathogenesis-related leaf protein 6-like [K13449]
  104236046: basic form of pathogenesis-related protein 1-like [K13449]
  104236047: basic form of pathogenesis-related protein 1 [K13449]
  104244693: pathogenesis-related protein 1A [K13449]
  104249125: pathogenesis-related protein 1C-like [K13449]
  138884165: pathogenesis-related protein 1A-like [K13449]
  138884170: pathogenesis-related protein 1A-like [K13449]
  104217409: putative phytosulfokines 6 [K27627]
  104228960: putative phytosulfokines 6 [K27627]
  104245684: putative phytosulfokines 6 [K27627]
  104247267: phytosulfokines 3 [K27627]
  104231275: phytosulfokine receptor 1 [K27625; EC 2.7.11.1, 4.6.1.2]
  104249786: phytosulfokine receptor 2 [K27626; EC 2.7.11.1]
  104210449: calmodulin [K02183]
  104213608: calmodulin-like protein 6 [K02183]
  104214251: calmodulin-2-like [K02183]
  104214630: calcium-binding protein CP1 [K02183]
  104220832: calmodulin-like [K02183]
  104226402: calmodulin [K02183]
  104226782: calmodulin-7 isoform X1 [K02183]
  104230332: probable calcium-binding protein CML46 [K02183]
  104231362: calmodulin-7-like isoform X1 [K02183]
  104236757: calmodulin-7 isoform X1 [K02183]
  104239818: probable calcium-binding protein CML46 [K02183]
  104240558: calmodulin-7 [K02183]
  104210403: calcium-dependent protein kinase 1-like [K13412; EC 2.7.11.1]
  104211382: CDPK-related kinase 5 [K13412; EC 2.7.11.1]
  104211424: calcium-dependent protein kinase 7-like [K13412; EC 2.7.11.1]
  104211975: calcium-dependent protein kinase 28-like isoform X2 [K13412; EC 2.7.11.1]
  104213575: CDPK-related kinase 1-like [K13412; EC 2.7.11.1]
  104215287: calcium-dependent protein kinase 5 [K13412; EC 2.7.11.1]
  104215488: calcium and calcium/calmodulin-dependent serine/threonine-protein kinase-like isoform X1 [K13412; EC 2.7.11.1]
  104215966: calcium-dependent protein kinase 1-like [K13412; EC 2.7.11.1]
  104216115: calcium-dependent protein kinase 18-like [K13412; EC 2.7.11.1]
  104217943: calcium-dependent protein kinase 26-like [K13412; EC 2.7.11.1]
  104218586: calcium-dependent protein kinase 32-like [K13412; EC 2.7.11.1]
  104218676: calcium-dependent protein kinase 8-like [K13412; EC 2.7.11.1]
  104219680: CDPK-related kinase 4 isoform X1 [K13412; EC 2.7.11.1]
  104220382: calcium-dependent protein kinase 8-like [K13412; EC 2.7.11.1]
  104220824: calcium-dependent protein kinase 21-like [K13412; EC 2.7.11.1]
  104222131: calcium-dependent protein kinase 29-like [K13412; EC 2.7.11.1]
  104223731: calcium-dependent protein kinase 17-like [K13412; EC 2.7.11.1]
  104226065: calcium-dependent protein kinase-like isoform X2 [K13412; EC 2.7.11.1]
  104226990: calcium-dependent protein kinase 13-like [K13412; EC 2.7.11.1]
  104227246: calcium-dependent protein kinase 10-like [K13412; EC 2.7.11.1]
  104230162: calcium-dependent protein kinase 13-like [K13412; EC 2.7.11.1]
  104231540: calcium-dependent protein kinase 11-like [K13412; EC 2.7.11.1]
  104232243: calcium-dependent protein kinase 2-like [K13412; EC 2.7.11.1]
  104232830: calcium-dependent protein kinase 20-like [K13412; EC 2.7.11.1]
  104234199: calcium-dependent protein kinase 1 [K13412; EC 2.7.11.1]
  104234246: calcium-dependent protein kinase 11 [K13412; EC 2.7.11.1]
  104235465: calcium-dependent protein kinase 26-like [K13412; EC 2.7.11.1]
  104236550: calcium-dependent protein kinase 1-like [K13412; EC 2.7.11.1]
  104237152: calcium-dependent protein kinase 34 [K13412; EC 2.7.11.1]
  104237821: calcium-dependent protein kinase 4 [K13412; EC 2.7.11.1]
  104238867: calcium-dependent protein kinase 24 [K13412; EC 2.7.11.1]
  104243049: CDPK-related kinase 3 [K13412; EC 2.7.11.1]
  104243457: calcium-dependent protein kinase 34-like [K13412; EC 2.7.11.1]
  104243681: calcium-dependent protein kinase 20-like [K13412; EC 2.7.11.1]
  104244774: calcium-dependent protein kinase 2-like [K13412; EC 2.7.11.1]
  104244904: calcium-dependent protein kinase SK5-like [K13412; EC 2.7.11.1]
  104245021: calcium-dependent protein kinase 29 [K13412; EC 2.7.11.1]
  104245278: calcium-dependent protein kinase 13 [K13412; EC 2.7.11.1]
  104247131: CDPK-related kinase 5-like [K13412; EC 2.7.11.1]
  104222867: glutamine synthetase cytosolic isozyme 1-1 [K01915; EC 6.3.1.2]
  104223804: glutamine synthetase, chloroplastic [K01915; EC 6.3.1.2]
  104234161: glutamine synthetase [K01915; EC 6.3.1.2]
  104246795: glutamine synthetase-like [K01915; EC 6.3.1.2]
  104235407: cyclic nucleotide-gated ion channel 17-like [K27629]
  104219020: probable indole-3-pyruvate monooxygenase YUCCA8 [K11816; EC 1.14.13.168]
  104222322: probable indole-3-pyruvate monooxygenase YUCCA8 [K11816; EC 1.14.13.168]
  104230791: probable indole-3-pyruvate monooxygenase YUCCA4 [K11816; EC 1.14.13.168]
  104231152: indole-3-pyruvate monooxygenase YUCCA6 [K11816; EC 1.14.13.168]
  104232277: indole-3-pyruvate monooxygenase YUCCA6-like [K11816; EC 1.14.13.168]
  104238110: probable indole-3-pyruvate monooxygenase YUCCA11 [K11816; EC 1.14.13.168]
  104238550: probable indole-3-pyruvate monooxygenase YUCCA3 isoform X2 [K11816; EC 1.14.13.168]
  104241721: probable indole-3-pyruvate monooxygenase YUCCA10 [K11816; EC 1.14.13.168]
  104243296: probable indole-3-pyruvate monooxygenase YUCCA9 [K11816; EC 1.14.13.168]
  104243825: probable indole-3-pyruvate monooxygenase YUCCA10 [K11816; EC 1.14.13.168]
  104212979: U-box domain-containing protein 14 [K27628; EC 2.3.2.27]
  104224513: U-box domain-containing protein 13-like isoform X1 [K27628; EC 2.3.2.27]
  104227121: U-box domain-containing protein 13-like [K27628; EC 2.3.2.27]
